A KEGG organism pathway
Organism: Falsihalocynthiibacter arcticus (Prokaryotes > Bacteria > Alphaproteobacteria > Falsihalocynthiibacter)
Projected from a reference pathway through KEGG orthologs, so not all of it need apply to this organism.
Only part of this genome's gene assignments is listed here.

## Reactions
* L-Aspartate => 4-Phospho-L-aspartate. ATP + L-Aspartate <=> ADP + 4-Phospho-L-aspartate (R00480, EC 2.7.2.4). Catalysed by aspartate kinase: RC74_02370.
* Pyruvate + L-Aspartate 4-semialdehyde => (2S,4S)-4-Hydroxy-2,3,4,5-tetrahydrodipicolinate. L-Aspartate 4-semialdehyde + Pyruvate <=> (2S,4S)-4-Hydroxy-2,3,4,5-tetrahydrodipicolinate + H2O (R10147, EC 4.3.3.7). Catalysed by 4-hydroxy-tetrahydrodipicolinate synthase: RC74_08360.

This pathway is Monobactam biosynthesis - Falsihalocynthiibacter arcticus.
KEGG pathway hat00261
Class: Metabolism > Biosynthesis of other secondary metabolites
